Organism: Sequoiadendron giganteum
Source: MapMan bin assignment (PLAZA 5.0)

Genes assigned to this bin (1):
- SEGI_12659

MapMan bin: Cellular respiration > oxidative phosphorylation > cytochrome c oxidase complex > core components > component COX6a
Identifier: 2.4.5.1.6
Parent bin: Cellular respiration > oxidative phosphorylation > cytochrome c oxidase complex > core components
